L-lysine biosynthesis via DAP pathway in Devosia lucknowensis

Class: Amino-acid biosynthesis. Proteins placed by automatic annotation (unreviewed entries).

Sub-pathway: (S)-tetrahydrodipicolinate from L-aspartate
Step 1 of 4: aspartate kinase (EC 2.7.2.4). Genes: SAMN06295905_3655 (A0A1Y6G867)
  L-aspartate + ATP = 4-phospho-L-aspartate + ADP [RHEA:23776]
Step 2 of 4: aspartate-semialdehyde dehydrogenase (EC 1.2.1.11). Genes: asd (SAMN06295905_3425, A0A1Y6G7P6)
  L-aspartate 4-semialdehyde + phosphate + NADP(+) = 4-phospho-L-aspartate + NADPH + H(+) [RHEA:24284]
Step 3 of 4: 4-hydroxy-tetrahydrodipicolinate synthase (EC 4.3.3.7). Genes: dapA (SAMN06295905_0696, A0A1Y6EJ52)
  L-aspartate 4-semialdehyde + pyruvate = (2S,4S)-4-hydroxy-2,3,4,5-tetrahydrodipicolinate + H2O + H(+) [RHEA:34171]
Step 4 of 4: 4-hydroxy-tetrahydrodipicolinate reductase (EC 1.17.1.8). Genes: dapB (SAMN06295905_3262, A0A1Y6G781)
  (S)-2,3,4,5-tetrahydrodipicolinate + NADP(+) + H2O = (2S,4S)-4-hydroxy-2,3,4,5-tetrahydrodipicolinate + NADPH + H(+) [RHEA:35331]
  (S)-2,3,4,5-tetrahydrodipicolinate + NAD(+) + H2O = (2S,4S)-4-hydroxy-2,3,4,5-tetrahydrodipicolinate + NADH + H(+) [RHEA:35323]

Sub-pathway: LL-2,6-diaminopimelate from (S)-tetrahydrodipicolinate (succinylase route)
Step 1 of 3: 2,3,4,5-tetrahydropyridine-2,6-dicarboxylate N-succinyltransferase (EC 2.3.1.117). Genes: dapD (SAMN06295905_0080, A0A1Y6EB78)
  (S)-2,3,4,5-tetrahydrodipicolinate + succinyl-CoA + H2O = (S)-2-succinylamino-6-oxoheptanedioate + CoA [RHEA:17325]
Step 3 of 3: succinyl-diaminopimelate desuccinylase (EC 3.5.1.18). Genes: dapE (SAMN06295905_0081, A0A1Y6E6W2)
  N-succinyl-(2S,6S)-2,6-diaminopimelate + H2O = (2S,6S)-2,6-diaminopimelate + succinate [RHEA:22608]

Sub-pathway: DL-2,6-diaminopimelate from LL-2,6-diaminopimelate
Step 1 of 1: diaminopimelate epimerase (EC 5.1.1.7). Genes: dapF (SAMN06295905_3371, A0A1Y6G8J9)
  (2S,6S)-2,6-diaminopimelate = meso-2,6-diaminopimelate [RHEA:15393]

Sub-pathway: L-lysine from DL-2,6-diaminopimelate
Step 1 of 1: diaminopimelate decarboxylase (EC 4.1.1.20). Genes: lysA (SAMN06295905_3588, A0A1Y6G959)
  meso-2,6-diaminopimelate + H(+) = L-lysine + CO2 [RHEA:15101]
